Organism: Saccharum spontaneum

Inferred computationally, by protein orthology, from the curated rice pathway; names of forms and residue numbers follow that pathway's proteins.

Steps (the source gives no order; links and order are inferred where one step's product is used by another):

1. FAD+propionyl-CoA->FADH2+Aacrylyl-CoA
Equation: FAD + PROP-CoA => FADH2 + acryloyl-CoA
Takes place in: mitochondrial matrix
Enzyme or catalyst: acyl-CoA dehydrogenase, oxidoreductase activity, acting on the CH-CH group of donors (EC 1.3)
Where:
  PROP-CoA = propionyl-CoA(4-)
  acyl-CoA dehydrogenase = any of Homologues of acyl-coenzyme A oxidase (LOC_OS11G39220.1), Homologues of glutaryl-CoA dehydrogenase (LOC_OS01G06600.1)
  Homologues of acyl-coenzyme A oxidase (LOC_OS11G39220.1) = any of Sspon.06G0016830-3D, Sspon.06G0016830-1P, Sspon.06G0016830-1A, Sspon.06G0016830-2B
  Homologues of glutaryl-CoA dehydrogenase (LOC_OS01G06600.1) = any of Sspon.03G0021150-3C, Sspon.03G0021150-1P, Sspon.03G0021150-1A, Sspon.03G0021150-2B, Sspon.03G0021150-4D
Leads to: step 2

2. acrylyl-CoA+H2O->3-hydroxypropionyl-CoA
Equation: acryloyl-CoA + H2O => 3-hydroxypropionyl-CoA
Takes place in: mitochondrial matrix
Enzyme or catalyst: Homologues of enoyl-CoA hydratase (LOC_Os02g17390), enoyl-CoA hydratase activity (EC 4.2.1.17)
Where:
  3-hydroxypropionyl-CoA = 3-hydroxypropanoyl-CoA
  Homologues of enoyl-CoA hydratase (LOC_Os02g17390) = any of Sspon.04G0013020-1A, Sspon.04G0013020-2B, Sspon.04G0013020-3D

Members (12): Sspon.03G0021150-1A, Sspon.03G0021150-1P, Sspon.03G0021150-2B, Sspon.03G0021150-3C, Sspon.03G0021150-4D, Sspon.04G0013020-1A, Sspon.04G0013020-2B, Sspon.04G0013020-3D, Sspon.06G0016830-1A, Sspon.06G0016830-1P, Sspon.06G0016830-2B, Sspon.06G0016830-3D

These steps make up the pathway: Beta-alanine biosynthesis II
Plant Reactome R-SSP-1119445; GO: obsolete beta-alanine biosynthetic process via 3-hydroxypropionate (GO:0033395)

Parent pathway: Amino acid biosynthesis